EMBL GEMs Microvirga lotononidis WSM3557: Nitrogen metabolism
Organism: Microvirga lotononidis WSM3557
7 reactions and 6 genes.
The model file names no subsystems; reactions are grouped by the subsystem or pathway that their identifiers have in BiGG, VMH, KEGG or MetaCyc, so a group may be only a fragment of its pathway.

1. Allantoinase (ALLTN), EC 3.5.2.5
   Allantoin + H2O => Allantoate + H+  (cytosol)
   Genes: WP_009763645.1 or WP_009764249.1

2. GLYCL 2 (GLYCL_2), EC 2.1.2.10
   CO2 + 5,10-Methylenetetrahydrofolate + NADH + Ammonium => Glycine + NAD+ + 5,6,7,8-Tetrahydrofolate  (cytosol)
   Genes: WP_009764731.1

3. Carboxylic acid dissociation (H2CO3D)
   CO2 + H2O <=> Carbonic acid  (cytosol)
   Genes: WP_009490829.1

4. Ferredoxin-nitrate reductase (NAR_syn), EC 1.7.7.2
   2 H+ + Nitrate + 2 Reduced ferredoxin => H2O + Nitrite + 2 Oxidized ferredoxin  (cytosol)
   Genes: WP_009762759.1

5. Nitrate reductase (Cytochrome c) periplasmic (NO3R3pp)
   4 H+ [cytosol] + Nitrate [cytosol] + 2 Ferrocytochrome C [cytosol] => H2O [cytosol] + Nitrite [cytosol] + 2 H+ [periplasm] + 2 Ferricytochrome c [cytosol]

6. Nitrite Reductase (Menaquinole-8, periplasm) (NTRIR4pp)
   3 Menaquinol 8 [cytosol] + 2 H+ [periplasm] + Nitrite [periplasm] => 3 Menaquinone 8 [cytosol] + 2 H2O [periplasm] + Ammonium [periplasm]

7. Ureidoglycolate hydrolase (UGLYCH), EC 3.5.3.19
   2 H+ + H2O + (-)-Ureidoglycolate => CO2 + Glyoxylate + 2 Ammonium  (cytosol)
   Genes: WP_009492211.1

Genes: WP_009763645.1, WP_009764249.1, WP_009764731.1, WP_009490829.1, WP_009762759.1, WP_009492211.1